Organism: Zostera marina
Source: MapMan bin assignment (PLAZA 5.0)

Genes assigned to this bin (1):
- Zosma01g25680

MapMan bin: Protein modification > acetylation > NatC N-terminal acetylase complex > catalytic component NAA30
Identifier: 18.2.3.1
Parent bin: Protein modification > acetylation > NatC N-terminal acetylase complex
